KDO(2)-lipid A biosynthesis in Sphingobium scionense

Class: Glycolipid biosynthesis. Proteins placed by automatic annotation (unreviewed entries).

Other members. Genes: acpP (GGQ90_000652, A0A7W6LMR5), acpP (GGQ90_004844, A0A7W6PXM0), acpP (GGQ90_005823, A0A7W6PYK1)
